Chlorocyclohexane and chlorobenzene degradation - Sphingopyxis granuli
KEGG pathway sgi00361
Organism: Sphingopyxis granuli (Prokaryotes > Bacteria > Alphaproteobacteria > Sphingopyxis)
Genes are placed on KEGG's reference pathway by orthology. The organism may not use every step.
Class: Metabolism > Xenobiotics biodegradation and metabolism

Reactions:
* 2-Chloromaleylacetate => 2-Maleylacetate. 2-Chloromaleylacetate + NADH <=> 2-Maleylacetate + NAD+ + Cl- (R05355, EC 1.3.1.32). Catalysed by maleylacetate reductase: macr (SGRAN_3164).
* 1,3,4,6-Tetrachloro-1,4-cyclohexadiene => 2,4,5-Trichloro-2,5-cyclohexadiene-1-ol. 1,3,4,6-Tetrachloro-1,4-cyclohexadiene + H2O <=> 2,4,5-Trichloro-2,5-cyclohexadiene-1-ol + Hydrochloric acid (R05369, EC 3.8.1.5). Catalysed by haloalkane dehalogenase: dhmA (SGRAN_1300).
* 2,4,5-Trichloro-2,5-cyclohexadiene-1-ol => 2,5-Dichloro-2,5-cyclohexadiene-1,4-diol. 2,4,5-Trichloro-2,5-cyclohexadiene-1-ol + H2O <=> 2,5-Dichloro-2,5-cyclohexadiene-1,4-diol + Hydrochloric acid (R05370, EC 3.8.1.5). Catalysed by haloalkane dehalogenase: dhmA.
* 2,5-Dichloro-carboxymethylenebut-2-en-4-olide => 2,5-Dichloro-4-oxohex-2-enedioate. 2,5-Dichloro-carboxymethylenebut-2-en-4-olide + H2O <=> 2,5-Dichloro-4-oxohex-2-enedioate (R06835, EC 3.1.1.45). Catalysed by carboxymethylenebutenolidase: clcD2 (SGRAN_0265), clcD (SGRAN_3769).
* 2,5-Dichloro-4-oxohex-2-enedioate => 2-Chloro-3-oxoadipate. 2,5-Dichloro-4-oxohex-2-enedioate + 2 NADH + 2 H+ <=> 2-Chloro-3-oxoadipate + Hydrochloric acid + 2 NAD+ (R06848, EC 1.3.1.32). Catalysed by maleylacetate reductase: macr.
* cis-2-Chloro-4-carboxymethylenebut-2-en-1,4-olide => 2-Chloromaleylacetate. cis-2-Chloro-4-carboxymethylenebut-2-en-1,4-olide + H2O <=> 2-Chloromaleylacetate (R05511, EC 3.1.1.45). Catalysed by carboxymethylenebutenolidase: clcD2, clcD.
* trans-4-Carboxymethylenebut-2-en-4-olide => 2-Maleylacetate. trans-4-Carboxymethylenebut-2-en-4-olide + H2O <=> 2-Maleylacetate (R06838, EC 3.1.1.45). Catalysed by carboxymethylenebutenolidase: clcD2, clcD.
* cis-4-Carboxymethylenebut-2-en-4-olide => 2-Maleylacetate. cis-4-Carboxymethylenebut-2-en-4-olide + H2O <=> 2-Maleylacetate (R03893, EC 3.1.1.45). Catalysed by carboxymethylenebutenolidase: clcD2, clcD.
* Protoanemonin => cis-Acetylacrylate. Protoanemonin + H2O <=> cis-Acetylacrylate (R05510, EC 3.1.1.45). Catalysed by carboxymethylenebutenolidase: clcD2, clcD.
* beta-1,2,3,4,5,6-Hexachlorocyclohexane => beta-2,3,4,5,6-Pentachlorocyclohexanol. beta-1,2,3,4,5,6-Hexachlorocyclohexane + H2O <=> beta-2,3,4,5,6-Pentachlorocyclohexanol + Hydrochloric acid (R07669, EC 3.8.1.5). Catalysed by haloalkane dehalogenase: dhmA.
* beta-2,3,4,5,6-Pentachlorocyclohexanol => beta-2,3,5,6-Tetrachloro-1,4-cyclohexanediol. beta-2,3,4,5,6-Pentachlorocyclohexanol + H2O <=> beta-2,3,5,6-Tetrachloro-1,4-cyclohexanediol + Hydrochloric acid (R07670, EC 3.8.1.5). Catalysed by haloalkane dehalogenase: dhmA.
* 2,3,5-Trichlorodienelactone => 2,3,5-Trichloromaleylacetate. 2,3,5-Trichlorodienelactone + H2O <=> 2,3,5-Trichloromaleylacetate (R09136, EC 3.1.1.45). Catalysed by carboxymethylenebutenolidase: clcD2, clcD.
* 2,3,5-Trichloromaleylacetate => 2,4-Dichloro-3-oxoadipate. 2,3,5-Trichloromaleylacetate + 2 NADH + 2 H+ <=> 2,4-Dichloro-3-oxoadipate + 2 NAD+ + Hydrochloric acid (R09137, EC 1.3.1.32). Catalysed by maleylacetate reductase: macr.
* 2,3,5-Trichloromaleylacetate => 2,4-Dichloro-3-oxoadipate. 2,3,5-Trichloromaleylacetate + 2 NADPH + 2 H+ <=> 2,4-Dichloro-3-oxoadipate + 2 NADP+ + Hydrochloric acid (R09138, EC 1.3.1.32). Catalysed by maleylacetate reductase: macr.
